# Riboflavin metabolism - Microbacterium paludicola
KEGG pathway mpal00740
Organism: Microbacterium paludicola (Prokaryotes > Bacteria > Actinomycetota > Microbacterium)
Projected from a reference pathway through KEGG orthologs, so not all of it need apply to this organism.
Class: Metabolism > Metabolism of cofactors and vitamins

## Riboflavin biosynthesis, plants and bacteria, GTP => riboflavin/FMN/FAD (module M00125, partly present)
1. GTP => 2,5-Diamino-6-(5-phospho-D-ribosylamino)pyrimidin-4(3H)-one. GTP + 4 H2O <=> Formate + 2,5-Diamino-6-(5-phospho-D-ribosylamino)pyrimidin-4(3H)-one + 2 Orthophosphate (R00425, EC 3.5.4.25). Catalysed by 3,4-dihydroxy 2-butanone 4-phosphate synthase / GTP cyclohydrolase II: BO218_14705.
2. 2,5-Diamino-6-(5-phospho-D-ribosylamino)pyrimidin-4(3H)-one => 5-Amino-6-(5'-phosphoribosylamino)uracil. 2,5-Diamino-6-(5-phospho-D-ribosylamino)pyrimidin-4(3H)-one + H2O <=> 5-Amino-6-(5'-phosphoribosylamino)uracil + Ammonia (R03459, EC 3.5.4.26). Catalysed by diaminohydroxyphosphoribosylaminopyrimidine deaminase / 5-amino-6-(5-phosphoribosylamino)uracil reductase: BO218_14715.
3. 5-Amino-6-(5'-phosphoribosylamino)uracil => 5-Amino-6-(5'-phospho-D-ribitylamino)uracil. 5-Amino-6-(5'-phospho-D-ribitylamino)uracil + NADP+ <=> 5-Amino-6-(5'-phosphoribosylamino)uracil + NADPH + H+ (R03458, EC 1.1.1.193). Catalysed by diaminohydroxyphosphoribosylaminopyrimidine deaminase / 5-amino-6-(5-phosphoribosylamino)uracil reductase: BO218_14715.
4. 5-Amino-6-(5'-phospho-D-ribitylamino)uracil => 5-Amino-6-(1-D-ribitylamino)uracil. Reaction R07280. No gene is listed for this step.
5. New starting compound: D-Ribulose 5-phosphate => L-3,4-Dihydroxybutan-2-one 4-phosphate. D-Ribulose 5-phosphate <=> L-3,4-Dihydroxybutan-2-one 4-phosphate + Formate (R07281, EC 4.1.99.12). Catalysed by 3,4-dihydroxy 2-butanone 4-phosphate synthase / GTP cyclohydrolase II: BO218_14705.
6. 5-Amino-6-(1-D-ribitylamino)uracil + L-3,4-Dihydroxybutan-2-one 4-phosphate => 6,7-Dimethyl-8-(D-ribityl)lumazine. 5-Amino-6-(1-D-ribitylamino)uracil + L-3,4-Dihydroxybutan-2-one 4-phosphate <=> 6,7-Dimethyl-8-(D-ribityl)lumazine + 2 H2O + Orthophosphate (R04457, EC 2.5.1.78). Catalysed by 6,7-dimethyl-8-ribityllumazine synthase: BO218_14700.
7. 6,7-Dimethyl-8-(D-ribityl)lumazine => Riboflavin. 2 6,7-Dimethyl-8-(D-ribityl)lumazine <=> Riboflavin + 5-Amino-6-(1-D-ribitylamino)uracil (R00066, EC 2.5.1.9). Catalysed by riboflavin synthase: BO218_14710.
8. Riboflavin => FMN. ATP + Riboflavin <=> ADP + FMN (R00549, EC 2.7.1.26). Catalysed by riboflavin kinase / FMN adenylyltransferase: BO218_15945.
9. FMN => FAD. ATP + FMN <=> Diphosphate + FAD (R00161, EC 2.7.7.2). Catalysed by riboflavin kinase / FMN adenylyltransferase: BO218_15945.

## Further reactions
  FMN => Reduced FMN. Reduced FMN + NADP+ <=> FMN + NADPH + H+ (R05706, EC 1.5.1.38). Catalysed by FMN reductase: BO218_06055.
  Prenol => Dimethylallyl phosphate. Prenol + ATP <=> Dimethylallyl phosphate + ADP (R12897, EC 2.7.1.-). Catalysed by hydroxyethylthiazole kinase: BO218_08565.
